Organism: Paenibacillus oryzae. Proteins placed by automatic annotation (unreviewed entries).

Sub-pathway: IMP from 5-formamido-1-(5-phospho-D-ribosyl)imidazole-4-carboxamide
Step 1 of 1: IMP cyclohydrolase (EC 3.5.4.10); phosphoribosylaminoimidazolecarboxamide formyltransferase (EC 2.1.2.3). Genes: purH (A7K91_14015, A0A1A5YJ96)
  IMP + H2O = 5-formamido-1-(5-phospho-D-ribosyl)imidazole-4-carboxamide [RHEA:18445]
  (6R)-10-formyltetrahydrofolate + 5-amino-1-(5-phospho-beta-D-ribosyl)imidazole-4-carboxamide = 5-formamido-1-(5-phospho-D-ribosyl)imidazole-4-carboxamide + (6S)-5,6,7,8-tetrahydrofolate [RHEA:22192]

Sub-pathway: N(1)-(5-phospho-D-ribosyl)glycinamide from 5-phospho-alpha-D-ribose 1-diphosphate
Step 1 of 2: amidophosphoribosyltransferase (EC 2.4.2.14). Genes: purF (A7K91_13995, A0A1A5YJE1)
  5-phospho-beta-D-ribosylamine + L-glutamate + diphosphate = 5-phospho-alpha-D-ribose 1-diphosphate + L-glutamine + H2O [RHEA:14905]
Step 2 of 2: phosphoribosylamine--glycine ligase (EC 6.3.4.13). Genes: purD (A7K91_14020, A0A1A5YJA3)
  5-phospho-beta-D-ribosylamine + glycine + ATP = N(1)-(5-phospho-beta-D-ribosyl)glycinamide + ADP + phosphate + H(+) [RHEA:17453]

Sub-pathway: N(2)-formyl-N(1)-(5-phospho-D-ribosyl)glycinamide from N(1)-(5-phospho-D-ribosyl)glycinamide (10-formyl THF route)
Step 1 of 1: phosphoribosylglycinamide formyltransferase 1 (EC 2.1.2.2). Genes: purN (A7K91_14010, A0A1A5YJW8)
  N(1)-(5-phospho-beta-D-ribosyl)glycinamide + (6R)-10-formyltetrahydrofolate = N(2)-formyl-N(1)-(5-phospho-beta-D-ribosyl)glycinamide + (6S)-5,6,7,8-tetrahydrofolate + H(+) [RHEA:15053]

Sub-pathway: N(2)-formyl-N(1)-(5-phospho-D-ribosyl)glycinamide from N(1)-(5-phospho-D-ribosyl)glycinamide (formate route)
Step 1 of 1: phosphoribosylglycinamide formyltransferase 2 (EC 6.3.1.21). Genes: purT (A7K91_04020, A0A1A5YGR2)
  N(1)-(5-phospho-beta-D-ribosyl)glycinamide + formate + ATP = N(2)-formyl-N(1)-(5-phospho-beta-D-ribosyl)glycinamide + ADP + phosphate + H(+) [RHEA:24829]

Sub-pathway: 5-amino-1-(5-phospho-D-ribosyl)imidazole from N(2)-formyl-N(1)-(5-phospho-D-ribosyl)glycinamide
Step 1 of 2: phosphoribosylformylglycinamidine synthase (EC 6.3.5.3). Genes: purL (A7K91_13990, A0A1A5YJ98), purS (A7K91_13980, A0A1A5YJW4)
  N(2)-formyl-N(1)-(5-phospho-beta-D-ribosyl)glycinamide + L-glutamine + ATP + H2O = 2-formamido-N(1)-(5-O-phospho-beta-D-ribosyl)acetamidine + L-glutamate + ADP + phosphate + H(+) [RHEA:17129]
Step 1 of 2: phosphoribosylformylglycinamidine synthase (EC 6.3.5.3); glutaminase (EC 3.5.1.2). Genes: purQ (A7K91_13985, A0A1A5YJ91)
  N(2)-formyl-N(1)-(5-phospho-beta-D-ribosyl)glycinamide + L-glutamine + ATP + H2O = 2-formamido-N(1)-(5-O-phospho-beta-D-ribosyl)acetamidine + L-glutamate + ADP + phosphate + H(+) [RHEA:17129]
  L-glutamine + H2O = L-glutamate + NH4(+) [RHEA:15889]
Step 2 of 2: phosphoribosylformylglycinamidine cyclo-ligase (EC 6.3.3.1). Genes: purM (A7K91_14005, A0A1A5YJH5)
  2-formamido-N(1)-(5-O-phospho-beta-D-ribosyl)acetamidine + ATP = 5-amino-1-(5-phospho-beta-D-ribosyl)imidazole + ADP + phosphate + H(+) [RHEA:23032]

Sub-pathway: 5-amino-1-(5-phospho-D-ribosyl)imidazole-4-carboxylate from 5-amino-1-(5-phospho-D-ribosyl)imidazole (N5-CAIR route)
Step 1 of 2: 5-(carboxyamino)imidazole ribonucleotide synthase (EC 6.3.4.18). Genes: purK (A7K91_13965, A0A1A5YJG8)
  5-amino-1-(5-phospho-beta-D-ribosyl)imidazole + hydrogencarbonate + ATP = 5-carboxyamino-1-(5-phospho-D-ribosyl)imidazole + ADP + phosphate + 2 H(+) [RHEA:19317]
Step 2 of 2: 5-(carboxyamino)imidazole ribonucleotide mutase (EC 5.4.99.18). Genes: purE (A7K91_13960, A0A1A5YJ94)
  5-carboxyamino-1-(5-phospho-D-ribosyl)imidazole + H(+) = 5-amino-1-(5-phospho-D-ribosyl)imidazole-4-carboxylate [RHEA:13193]

Sub-pathway: 5-amino-1-(5-phospho-D-ribosyl)imidazole-4-carboxamide from 5-amino-1-(5-phospho-D-ribosyl)imidazole-4-carboxylate
Step 1 of 2: phosphoribosylaminoimidazolesuccinocarboxamide synthase (EC 6.3.2.6). Genes: purC (A7K91_13975, A0A1A5YJA5)
  5-amino-1-(5-phospho-D-ribosyl)imidazole-4-carboxylate + L-aspartate + ATP = (2S)-2-[5-amino-1-(5-phospho-beta-D-ribosyl)imidazole-4-carboxamido]succinate + ADP + phosphate + 2 H(+) [RHEA:22628]
Step 2 of 2: adenylosuccinate lyase (EC 4.3.2.2). Genes: A7K91_13970 (A0A1A5YJD5)
  N(6)-(1,2-dicarboxyethyl)-AMP = fumarate + AMP [RHEA:16853]
  (2S)-2-[5-amino-1-(5-phospho-beta-D-ribosyl)imidazole-4-carboxamido]succinate = 5-amino-1-(5-phospho-beta-D-ribosyl)imidazole-4-carboxamide + fumarate [RHEA:23920]

Sub-pathway: formate from 10-formyl-5,6,7,8-tetrahydrofolate
Step 1 of 1: formyltetrahydrofolate deformylase (EC 3.5.1.10). Genes: purU (A7K91_24360, A0A1A5YL49)
  (6R)-10-formyltetrahydrofolate + H2O = (6S)-5,6,7,8-tetrahydrofolate + formate + H(+) [RHEA:19833]

Pathway: IMP biosynthesis via de novo pathway (purine metabolism) in Paenibacillus oryzae.
